Organism: Solanum lycopersicum
Source: MapMan bin assignment (PLAZA 5.0)

Genes assigned to this bin (17):
- LOC101245902 (B3 domain-containing protein Os01g0234100)
- LOC101248980 (B3 domain-containing protein Os01g0234100-like)
- LOC101249925 (putative B3 domain-containing protein At5g58280)
- LOC101251495 (putative B3 domain-containing protein REM15)
- LOC101254974 (B3 domain-containing protein At1g05920)
- LOC101257140 (B3 domain-containing protein REM16-like)
- LOC101264679 (B3 domain-containing protein At5g42700)
- LOC101264981 (B3 domain-containing protein At5g42700)
- LOC101265591 (B3 domain-containing protein At3g19184)
- LOC101267401 (B3 domain-containing protein Os01g0723500-like)
- LOC104648601 (B3 domain-containing protein REM14-like)
- LOC138347246 (B3 domain-containing protein At2g31720-like)
- Solyc04g079130.2
- Solyc08g006190.3
- Solyc08g006230.4
- Solyc08g006240.3
- Solyc08g075900.1

MapMan bin: RNA biosynthesis > transcriptional regulation > B3  transcription factor superfamily > transcription factor (REM)
Identifier: 15.5.5.2
Parent bin: RNA biosynthesis > transcriptional regulation > B3  transcription factor superfamily
